Tyrosine metabolism - Bifidobacterium animalis subsp. lactis Bl-04
KEGG pathway blc00350
Organism: Bifidobacterium animalis subsp. lactis Bl-04 (Prokaryotes > Bacteria > Actinomycetota > Bifidobacterium)
Genes are placed on KEGG's reference pathway by orthology. The organism may not use every step.
Class: Metabolism > Amino acid metabolism

Reactions:
  L-Tyrosine <=> 3-(4-Hydroxyphenyl)pyruvate. L-Tyrosine + 2-Oxoglutarate <=> 3-(4-Hydroxyphenyl)pyruvate + L-Glutamate (R00734, EC 2.6.1.1, 2.6.1.9). Catalysed by aspartate aminotransferase: Balac_0306; histidinol-phosphate aminotransferase: Balac_1224; aspartate aminotransferase: Balac_0255.
  3,4-Dihydroxyphenylethyleneglycol <=> 3,4-Dihydroxymandelaldehyde. 3,4-Dihydroxyphenylethyleneglycol + NAD+ <=> 3,4-Dihydroxymandelaldehyde + NADH + H+ (R04880, EC 1.1.1.1). Catalysed by acetaldehyde dehydrogenase / alcohol dehydrogenase: Balac_0378.

Compounds on the reference map, across all species:
Pyruvate; Succinate; L-Tyrosine; Fumarate; Phenol; Acetoacetate; Succinate semialdehyde; 3,4-Dihydroxy-L-phenylalanine; Tyramine; Hydroquinone; Homogentisate; L-Noradrenaline; 2,5-Dihydroxybenzoate; 4-Hydroxyphenylacetate; L-Adrenaline; 4-Coumarate; Dopaquinone; 4-Maleylacetoacetate; 3,5-Diiodo-L-tyrosine; 4-Fumarylacetoacetate; 3,4-Dihydroxyphenylacetate; 3-(4-Hydroxyphenyl)pyruvate; Maleic acid; L-Dopachrome; Thyroxine; Rosmarinate; Maleylpyruvate; N-Methyltyramine; Triiodothyronine; 3-Fumarylpyruvate; 3-Iodo-L-tyrosine; 2-Oxohept-3-enedioate; 4-Chlorophenylacetate; Dopamine; 4-Hydroxyphenylacetaldehyde; (R)-3-(4-Hydroxyphenyl)lactate; 3,4-Dihydroxyphenylacetaldehyde; 3-(3,4-Dihydroxyphenyl)pyruvate; 5-Carboxy-2-oxohept-3-enedioate; 5,6-Dihydroxyindole-2-carboxylate; 5-Carboxymethyl-2-hydroxymuconate; 3-Amino-3-(4-hydroxyphenyl)propanoate; 2-Hydroxy-5-carboxymethylmuconate semialdehyde; 4-(L-Alanin-3-yl)-2-hydroxy-cis,cis-muconate 6-semialdehyde; 5-(L-Alanin-3-yl)-2-hydroxy-cis,cis-muconate 6-semialdehyde; 4-Hydroxyphenylacetyl-CoA; 2-Hydroxy-3-(4-hydroxyphenyl)propenoate; 3,4-Dihydroxyphenylethyleneglycol; 3,4-Dihydroxymandelaldehyde; 5,6-Dihydroxyindole; Indole-5,6-quinone; 3,4-Dihydroxymandelate; 3-Methoxy-4-hydroxyphenylacetaldehyde; Homovanillate; 3-Methoxy-4-hydroxyphenylglycolaldehyde; 3-Methoxy-4-hydroxymandelate; Gentisate aldehyde; 3-Methoxytyramine; L-Metanephrine; L-Normetanephrine; 3-Hydroxyphenylacetate; 3-Methoxy-4-hydroxyphenylethyleneglycol; 4-Hydroxyphenylacetylglutamic acid; p-Hydroxyphenylacetylglycine; 2-Hydroxyhepta-2,4-dienedioate; 2-Carboxy-2,3-dihydro-5,6-dihydroxyindole; 4-Hydroxyphenylethanol; Salidroside; Stizolobate; Stizolobinate; Hordenine; 2,4-Dihydroxyhept-2-enedioate; 3,4-Dihydroxyphenylpropanoate; Cysteinyldopa; Phaeomelanin; Eumelanin; 5,6-Indolequinone-2-carboxylic acid; (R)-3-(3,4-Dihydroxyphenyl)lactate; Atromentin

Related pathways:
  Citrate cycle (TCA cycle); Phenylalanine metabolism; Phenylalanine, tyrosine and tryptophan biosynthesis; Pyruvate metabolism; Butanoate metabolism
